F511_02597 targets
Dorcoceras hygrometricum, PlantRegMap

Method: promoter scan with the factor's binding motif, no further support

Genes with the motif in their promoter (670):
F511_16465, F511_04555, F511_22454, F511_41098, F511_36916, F511_16052, F511_16216, F511_28246, F511_21443, F511_17816, F511_33808, F511_28594, F511_02975, F511_30474, F511_41377, F511_43803, F511_12689, F511_14638, F511_42018, F511_17115, F511_47087, F511_30514, F511_15188, F511_11166, F511_21240,
F511_08537, F511_42404, F511_07834, F511_08529, F511_34757, F511_21258, F511_32491, F511_02359, F511_09790, F511_28587, F511_30913, F511_30725, F511_08104, F511_16705, F511_08117, F511_06541, F511_31005, F511_07163, F511_26802, F511_40060, F511_17266, F511_42874, F511_10156, F511_04287, F511_27911,
F511_42228, F511_39201, F511_21139, F511_16929, F511_41676, F511_44364, F511_23138, F511_13015, F511_41483, F511_44776, F511_02969, F511_28851, F511_16217, F511_19538, F511_46408, F511_37304, F511_21136, F511_04312, F511_32910, F511_20232, F511_36177, F511_09476, F511_25013, F511_42689, F511_34537,
F511_24730, F511_27693, F511_37509, F511_36569, F511_39934, F511_46982, F511_15592, F511_41245, F511_43054, F511_24479, F511_16405, F511_38828, F511_20810, F511_04331, F511_06035, F511_40142, F511_38372, F511_34787, F511_03942, F511_27657, F511_42525, F511_22909, F511_34431, F511_07584, F511_05291,
F511_44433, F511_28342, F511_18688, F511_24276, F511_15575, F511_11264, F511_18684, F511_25020, F511_29600, F511_28619, F511_18679, F511_31654, F511_26903, F511_06806, F511_36139, F511_15585, F511_11104, F511_28093, F511_04611, F511_44924, F511_29432, F511_31617, F511_31873, F511_34905, F511_13887,
F511_15505, F511_16001, F511_17118, F511_19945, F511_44481, F511_06960, F511_20184, F511_45648, F511_45348, F511_01173, F511_13507, F511_01916, F511_30619, F511_02722, F511_09031, F511_33708, F511_34963, F511_43673, F511_37675, F511_33292, F511_30924, F511_03178, F511_01285, F511_22600, F511_38609,
F511_17503, F511_42825, F511_40849, F511_21265, F511_26277, F511_20040, F511_07768, F511_41510, F511_30783, F511_32957, F511_23040, F511_41029, F511_34044, F511_36657, F511_42189, F511_08110, F511_30040, F511_34782, F511_37933, F511_16889, F511_17246, F511_41718, F511_15332, F511_05251, F511_45972,
F511_28151, F511_08957, F511_14169, F511_03476, F511_10712, F511_33643, F511_21784, F511_04584, F511_19556, F511_04130, F511_19254, F511_02375, F511_23855, F511_26160, F511_17176, F511_47645, F511_36600, F511_38440, F511_37638, F511_20117, F511_42995, F511_19845, F511_12029, F511_04235, F511_29667,
F511_29818, F511_33611, F511_00613, F511_19823, F511_28953, F511_12450, F511_38430, F511_31299, F511_32512, F511_18464, F511_38109, F511_43645, F511_22625, F511_40690, F511_29243, F511_37469, F511_09788, F511_28046, F511_38308, F511_18144, F511_04288, F511_43312, F511_32779, F511_29592, F511_44470,
F511_39854, F511_43637, F511_17370, F511_09974, F511_28515, F511_09677, F511_42819, F511_29544, F511_44728, F511_16888, F511_41846, F511_25882, F511_16086, F511_11157, F511_20655, F511_10127, F511_28092, F511_15531, F511_11677, F511_16771, F511_25612, F511_44205, F511_41456, F511_32810, F511_36388,
F511_42608, F511_12693, F511_33581, F511_32054, F511_28509, F511_42218, F511_06300, F511_37854, F511_07226, F511_43212, F511_24283, F511_39435, F511_13763, F511_31325, F511_02651, F511_09729, F511_03946, F511_40743, F511_03108, F511_45031, F511_47743, F511_04292, F511_19817, F511_43136, F511_41288,
F511_26908, F511_03161, F511_14242, F511_27764, F511_44018, F511_22515, F511_10154, F511_08538, F511_05525, F511_42999, F511_09095, F511_10820, F511_13189, F511_09684, F511_17673, F511_11695, F511_27313, F511_33363, F511_16190, F511_20609, F511_12900, F511_08094, F511_39247, F511_43569, F511_21421,
F511_43897, F511_31715, F511_16410, F511_42616, F511_37771, F511_30347, F511_31650, F511_06673, F511_19130, F511_15553, F511_27747, F511_07194, F511_29070, F511_44725, F511_35795, F511_09449, F511_26913, F511_31002, F511_38243, F511_36904, F511_24131, F511_24175, F511_25671, F511_02361, F511_34741,
F511_29282, F511_07854, F511_40630, F511_37512, F511_33652, F511_15028, F511_24830, F511_25014, F511_38281, F511_42614, F511_36930, F511_04305, F511_04336, F511_34772, F511_39240, F511_10960, F511_41008, F511_21616, F511_08670, F511_46860, F511_09773, F511_03718, F511_13775, F511_14074, F511_15395,
F511_24633, F511_31265, F511_35113, F511_39449, F511_15616, F511_27427, F511_26784, F511_27123, F511_23714, F511_35816, F511_35172, F511_28949, F511_42188, F511_11063, F511_25776, F511_17611, F511_43211, F511_22910, F511_07879, F511_16627, F511_41337, F511_29394, F511_31585, F511_43536, F511_29441,
F511_04442, F511_13093, F511_27479, F511_29168, F511_39659, F511_02681, F511_27644, F511_24857, F511_41155, F511_09294, F511_43628, F511_24194, F511_45055, F511_09404, F511_31584, F511_32055, F511_35368, F511_21896, F511_24430, F511_00976, F511_31376, F511_41960, F511_17857, F511_16861, F511_09714,
F511_42652, F511_43185, F511_25915, F511_25114, F511_36628, F511_02415, F511_08099, F511_14474, F511_40771, F511_38582, F511_31660, F511_23911, F511_40974, F511_31218, F511_43035, F511_32812, F511_36042, F511_15549, F511_16708, F511_37673, F511_20780, F511_26901, F511_13396, F511_21167, F511_19810,
F511_27967, F511_18090, F511_29052, F511_13199, F511_14349, F511_39533, F511_29503, F511_24021, F511_09374, F511_10540, F511_41358, F511_21853, F511_38495, F511_19905, F511_47680, F511_08050, F511_37345, F511_19579, F511_05764, F511_36715, F511_38114, F511_44958, F511_04290, F511_32303, F511_08510,
F511_31766, F511_42317, F511_06569, F511_22704, F511_05100, F511_36176, F511_25589, F511_24452, F511_28595, F511_24277, F511_31836, F511_45669, F511_25557, F511_40178, F511_32118, F511_37762, F511_42840, F511_06122, F511_44500, F511_10461, F511_07582, F511_42169, F511_39793, F511_42950, F511_39567,
F511_33291, F511_11978, F511_24866, F511_08147, F511_28737, F511_31134, F511_08887, F511_24115, F511_07940, F511_19734, F511_21108, F511_37923, F511_31638, F511_20858, F511_18620, F511_24828, F511_34039, F511_07216, F511_21623, F511_38838, F511_15359, F511_35165, F511_19580, F511_42160, F511_24401,
F511_20496, F511_07501, F511_10153, F511_37736, F511_44385, F511_14885, F511_21770, F511_26663, F511_44991, F511_42387, F511_17465, F511_08326, F511_05408, F511_08646, F511_08636, F511_17773, F511_01572, F511_05839, F511_07851, F511_11084, F511_44411, F511_39506, F511_27290, F511_02753, F511_30513,
F511_16431, F511_46152, F511_22374, F511_22078, F511_25529, F511_24213, F511_31151, F511_23057, F511_17248, F511_35294, F511_01915, F511_35825, F511_32493, F511_45628, F511_34784, F511_31118, F511_13546, F511_19670, F511_45878, F511_37449, F511_32031, F511_10895, F511_08114, F511_40666, F511_25037,
F511_02389, F511_38667, F511_43600, F511_09390, F511_16221, F511_20060, F511_02014, F511_07973, F511_06971, F511_14597, F511_06568, F511_25558, F511_11229, F511_17703, F511_31977, F511_08539, F511_14817, F511_32816, F511_13965, F511_11819, F511_25897, F511_40537, F511_42711, F511_06429, F511_17562,
F511_29580, F511_33175, F511_06192, F511_32853, F511_29945, F511_19954, F511_29901, F511_34692, F511_08209, F511_05039, F511_27236, F511_05101, F511_28617, F511_15603, F511_08109, F511_42167, F511_09389, F511_30362, F511_06964, F511_19934, F511_41484, F511_43577, F511_37169, F511_02053, F511_02683,
F511_04295, F511_18919, F511_21995, F511_31817, F511_13729, F511_25514, F511_38585, F511_36290, F511_41238, F511_08507, F511_13406, F511_34470, F511_06547, F511_33369, F511_34660, F511_29268, F511_21274, F511_16123, F511_09717, F511_24491, F511_23393, F511_08081, F511_25019, F511_09846, F511_08102,
F511_26489, F511_02092, F511_43496, F511_46178, F511_30611, F511_22119, F511_28116, F511_42858, F511_40365, F511_18933, F511_16596, F511_45802, F511_45376, F511_36417, F511_16196, F511_23948, F511_07945, F511_45034, F511_29622, F511_31198, F511_12628, F511_47465, F511_12824, F511_13497, F511_20986,
F511_31992, F511_24195, F511_27545, F511_40471, F511_17424, F511_09077, F511_26537, F511_07949, F511_24721, F511_23345, F511_36446, F511_41629, F511_08535, F511_38088, F511_47283, F511_01605, F511_09054, F511_45756, F511_20116, F511_32741
